Organism: Corynebacterium qintianiae. Proteins placed by automatic annotation (unreviewed entries).

Sub-pathway: N(2)-acetyl-L-ornithine from L-glutamate
Step 1 of 4: amino-acid N-acetyltransferase (EC 2.3.1.1); glutamate N-acetyltransferase (EC 2.3.1.35). Genes: argJ (G7Y29_05060, A0A7T0PFD3)
  L-glutamate + acetyl-CoA = N-acetyl-L-glutamate + CoA + H(+) [RHEA:24292]
  N(2)-acetyl-L-ornithine + L-glutamate = N-acetyl-L-glutamate + L-ornithine [RHEA:15349]
Step 2 of 4: acetylglutamate kinase (EC 2.7.2.8). Genes: argB (G7Y29_05065, A0A7T0PGQ9)
  N-acetyl-L-glutamate + ATP = N-acetyl-L-glutamyl 5-phosphate + ADP [RHEA:14629]
Step 3 of 4: N-acetyl-gamma-glutamyl-phosphate reductase (EC 1.2.1.38). Genes: argC (G7Y29_05055, A0A7T0PFQ4)
  N-acetyl-L-glutamate 5-semialdehyde + phosphate + NADP(+) = N-acetyl-L-glutamyl 5-phosphate + NADPH + H(+) [RHEA:21588]
Step 4 of 4: acetylornithine transaminase (EC 2.6.1.11). Genes: argD (G7Y29_05070, A0A7T0KQF1)
  N(2)-acetyl-L-ornithine + 2-oxoglutarate = N-acetyl-L-glutamate 5-semialdehyde + L-glutamate [RHEA:18049]

Sub-pathway: carbamoyl phosphate from bicarbonate
Step 1 of 1: carbamoyl-phosphate synthase (glutamine-hydrolyzing) (EC 6.3.5.5). Genes: carA (G7Y29_05840, A0A7T0KKS3)
  hydrogencarbonate + L-glutamine + 2 ATP + H2O = carbamoyl phosphate + L-glutamate + 2 ADP + phosphate + 2 H(+) [RHEA:18633]
  L-glutamine + H2O = L-glutamate + NH4(+) [RHEA:15889]
Step 1 of 1: carbamoyl-phosphate synthase (glutamine-hydrolyzing) (EC 6.3.5.5); carbamoyl-phosphate synthase (ammonia) (EC 6.3.4.16). Genes: carB (G7Y29_05835, A0A7T0KLV0)
  hydrogencarbonate + L-glutamine + 2 ATP + H2O = carbamoyl phosphate + L-glutamate + 2 ADP + phosphate + 2 H(+) [RHEA:18633]
  hydrogencarbonate + NH4(+) + 2 ATP = carbamoyl phosphate + 2 ADP + phosphate + 2 H(+) [RHEA:18029]

Sub-pathway: L-arginine from L-ornithine and carbamoyl phosphate
Step 2 of 3: argininosuccinate synthase (EC 6.3.4.5). Genes: argG (G7Y29_05085, A0A7T0KNX1)
  L-citrulline + L-aspartate + ATP = 2-(N(omega)-L-arginino)succinate + AMP + diphosphate + H(+) [RHEA:10932]
Step 3 of 3: argininosuccinate lyase (EC 4.3.2.1). Genes: argH (G7Y29_05090, A0A7T0KNU2)
  2-(N(omega)-L-arginino)succinate = fumarate + L-arginine [RHEA:24020]

Not placed at a step:
Other members. Genes: argR (G7Y29_05080, A0A7T0KPH9)

Pathway: L-arginine biosynthesis (amino-acid biosynthesis) in Corynebacterium qintianiae.
